One subsystem of 1307414.3 (emmamglass/ProbioticsAndWomensHealth), a genome-scale metabolic model of Vibrio injensis: 76 reactions and 59 genes.
The model file names no subsystems; reactions are grouped by the subsystem or pathway that their identifiers have in BiGG, VMH, KEGG or MetaCyc, so a group may be only a fragment of its pathway.
The model names genes by KEGG entries, such as ocd:FHY55_07670. These are probably homologs, not this organism's own genes.

reaction | equation | compartment | EC | gene rule | PMID
5,6-Dihydrouracil:NAD+ oxidoreductase | Hydrouracil + NAD ⇌ Uracil + NADH + H+ | cytosol | 1.3.1.1 | ocd:FHY55_07670 | -
deoxyuridine:orthophosphate 2-deoxy-D-ribosyltransferase | Deoxyuridine + Phosphate ⇌ Uracil + deoxyribose-1-phosphate | cytosol | 2.4.2.1, 2.4.2.23, 2.4.2.3 | vfl:AL536_17585 or vqi:CCZ37_04495 or apv:Apar_0977 or vfl:AL536_07180 or vcl:VCLMA_A2060 or vfu:vfu_A02570 | -
Uridine:Phosphate Alpha-D-Ribosyltransferase | Uridine + Phosphate ⇌ Uracil + Ribose 1-phosphate | cytosol | 2.4.2.2, 2.4.2.3 | vqi:CCZ37_04495 or vfl:AL536_00815 or vfu:vfu_A02570 | -
UMP diphosphorylase | Uracil + PRPP → PPi + H+ + UMP | cytosol | 2.4.2.9 | vfl:AL536_09295 | -
Ump Kinase | UMP + ATP + H+ ⇌ ADP + UDP | cytosol | 2.7.4.14, 2.7.4.22, 2.7.4.4 | van:VAA_02290 or vfu:vfu_A01071 | -
Rxnqt-4150 | H2O + UMP → Phosphate + Uridine | cytosol | 3.1.3.5 | pgb:H744_2c2152 or malk:MalAC0309_0015 or vfl:AL536_03135 or vfl:AL536_18150 or bih:BIP78_1623 or vfu:vfu_B00241 | -
Cytidine Deaminase | Cytidine + H2O + H+ ⇌ NH3 + Uridine | cytosol | 3.5.4.5 | vfl:AL536_14345 | -
ITP:uridine 5'-phosphotransferase | ITP + Uridine ⇌ IDP + H+ + UMP | cytosol | 2.7.1.48 | vfl:AL536_15935 | -
ITP:cytidine 5'-phosphotransferase | ITP + Cytidine ⇌ CMP + H+ + IDP | cytosol | 2.7.1.48 | vfl:AL536_15935 | -
dUTP:uridine 5'-phosphotransferase | Uridine + dUTP ⇌ H+ + UMP + dUDP | cytosol | 2.7.1.48 | vfl:AL536_15935 | -
dGTP:uridine 5'-phosphotransferase | dGTP + Uridine ⇌ H+ + UMP + dGDP | cytosol | 2.7.1.48 | vfl:AL536_15935 | -
GTP:uridine 5'-phosphotransferase | GTP + Uridine ⇌ GDP + H+ + UMP | cytosol | 2.7.1.48 | vfl:AL536_15935 | -
UTP:uridine 5'-phosphotransferase | UTP + Uridine ⇌ UDP + H+ + UMP | cytosol | 2.7.1.48 | vfl:AL536_15935 | -
dCTP:uridine 5'-phosphotransferase | Uridine + dCTP ⇌ H+ + UMP + dCDP | cytosol | 2.7.1.48 | vfl:AL536_15935 | -
dTTP:uridine 5'-phosphotransferase | Uridine + TTP ⇌ H+ + UMP + dTDP | cytosol | 2.7.1.48 | vfl:AL536_15935 | -
ATP:uridine 5'-phosphotransferase | ATP + Uridine ⇌ ADP + H+ + UMP | cytosol | 2.7.1.48 | vfl:AL536_15935 | -
dATP:uridine 5'-phosphotransferase | dATP + Uridine ⇌ H+ + UMP + dADP | cytosol | 2.7.1.48 | vfl:AL536_15935 | -
dATP:cytidine 5'-phosphotransferase | dATP + Cytidine ⇌ CMP + H+ + dADP | cytosol | 2.7.1.48 | vfl:AL536_15935 | -
Thymidylate Kinase | ATP + H+ + dTMP ⇌ dTDP + ADP | cytosol | 2.7.4.12, 2.7.4.13, 2.7.4.9 | vfu:vfu_A01313 | -
dTTP:cytidine 5'-phosphotransferase | TTP + Cytidine ⇌ CMP + H+ + dTDP | cytosol | 2.7.1.48 | vfl:AL536_15935 | -
Dtdp Phosphohydrolase | dTDP + H2O → Phosphate + 2 H+ + dTMP | cytosol | 3.6.1.5, 3.6.1.6 | lpo:LPO_1060 | -
5'-nucleotidase (dTMP) | H2O + dTMP → Phosphate + Thymidine | cytosol | 3.1.3.35, 3.1.3.5 | pgb:H744_2c2152 or malk:MalAC0309_0015 or vfl:AL536_03135 or vfl:AL536_18150 or bih:BIP78_1623 or vfl:AL536_10645 or vfu:vfu_B00241 | -
Thymidine:Phosphate Deoxy-Alpha-D-Ribosyltransferase | Thymidine + Phosphate ⇌ deoxyribose-1-phosphate + Thymine | cytosol | 2.4.2.2, 2.4.2.4 | vfl:AL536_00815 or vcl:VCLMA_A2060 | -
5,6-Dihydrothymine:NAD+ oxidoreductase | Dihydrothymine + NAD ⇌ Thymine + NADH + H+ | cytosol | 1.3.1.1 | ocd:FHY55_07670 | -
ATP:thymidine 5'-phosphotransferase | Thymidine + ATP ⇌ dTMP + ADP + H+ | cytosol | 2.7.1.21 | vfu:vfu_A01638 | -
Dtdp Phosphotransferase | ATP + dTDP ⇌ ADP + TTP | cytosol | 2.7.4.6 | vmi:AL543_12995 | -
NUCLEOSIDE-TRIPHOSPHATASE-RXN | H2O + TTP → Phosphate + H+ + dTDP | cytosol | 3.6.1.15, 3.6.1.39, 3.6.1.5 | lpo:LPO_1060 | -
2'-Deoxycytidine diphosphate:oxidized-thioredoxin 2'-oxidoreductase | CDP + trdrd ⇌ dCDP + H2O + trdox | cytosol | 1.17.4.1 | vfl:AL536_12725 or vmi:AL543_15575 | -
Cytidylate Kinase | ATP + H+ + dCMP ⇌ ADP + dCDP | cytosol | 2.7.4.14, 2.7.4.25 | van:VAA_02290 | -
dCTP:cytidine 5'-phosphotransferase | dCTP + Cytidine ⇌ CMP + H+ + dCDP | cytosol | 2.7.1.48 | vfl:AL536_15935 | -
Dcdp Phosphotransferase | ATP + dCDP ⇌ ADP + dCTP | cytosol | 2.7.4.6 | vmi:AL543_12995 | -
2'-Deoxyuridine 5'-diphosphate:oxidized-thioredoxin | UDP + trdrd ⇌ dUDP + trdox + H2O | cytosol | 1.17.4.1 | vfl:AL536_12725 or vmi:AL543_15575 | -
ATP:dUMP phosphotransferase | ATP + H+ + dUMP ⇌ ADP + dUDP | cytosol | 2.7.4.4, 2.7.4.9 | vfu:vfu_A01313 | -
dUTP:cytidine 5'-phosphotransferase | dUTP + Cytidine ⇌ CMP + H+ + dUDP | cytosol | 2.7.1.48 | vfl:AL536_15935 | -
Dudp Phosphotransferase | ATP + dUDP ⇌ ADP + dUTP | cytosol | 2.7.4.6 | vmi:AL543_12995 | -
Dutp Pyrophosphatase | dUTP + H2O → PPi + 2 H+ + dUMP | cytosol | 3.6.1.19, 3.6.1.23 | van:VAA_01662 or ave:Arcve_0813 or ntr:B0W44_04475 or gct:GC56T3_0826 or aaxa:NCTC10138_00612 | -
5,10-Methylenetetrahydrofolate:dUMP C-methyltransferase | 5-10-Methylenetetrahydrofolate + dUMP → dTMP + Dihydrofolate | cytosol | 2.1.1.45 | vco:VC0395_A0207 | -
Dcmp Aminohydrolase | dCMP + H2O + H+ ⇌ NH3 + dUMP | cytosol | 3.5.4.12 | prf:PeribacterA2_0343 or vfl:AL536_01365 | -
5'-Nucleotidase (Dump) | H2O + dUMP → Phosphate + Deoxyuridine | cytosol | 3.1.3.5 | pgb:H744_2c2152 or malk:MalAC0309_0015 or vfl:AL536_03135 or vfl:AL536_18150 or bih:BIP78_1623 or vfl:AL536_10645 or vfu:vfu_B00241 | -
Deoxycytidine aminohydrolase | Deoxycytidine + H2O + H+ ⇌ NH3 + Deoxyuridine | cytosol | 3.5.4.14, 3.5.4.5 | vfl:AL536_14345 | -
ATP:deoxyuridine 5'-phosphotransferase | ATP + Deoxyuridine ⇌ ADP + H+ + dUMP | cytosol | 2.7.1.21 | vfu:vfu_A01638 | -
Thioredoxin Reductase (Nadph) | NADPH + H+ + trdox ⇌ NADP + trdrd | cytosol | 1.6.4.5, 1.8.1.9 | tsm:ASU32_13775 or chy:CHY_0560 or ipo:Ilyop_2474 or pto:PTO0734 or vfu:vfu_A02200 or gtn:GTNG_2170 or hlr:HALLA_16110 | -
dGTP:cytidine 5'-phosphotransferase | dGTP + Cytidine ⇌ CMP + H+ + dGDP | cytosol | 2.7.1.48 | vfl:AL536_15935 | -
Cytidine:orthophosphate alpha-D-ribosyltransferase | Cytosine + Ribose 1-phosphate → Phosphate + Cytidine | cytosol | 2.4.2.2 | vfl:AL536_00815 | -
UTP:cytidine 5'-phosphotransferase | UTP + Cytidine ⇌ UDP + CMP + H+ | cytosol | 2.7.1.48 | vfl:AL536_15935 | -
ATP:cytidine 5'-phosphotransferase | ATP + Cytidine ⇌ ADP + CMP + H+ | cytosol | 2.7.1.-, 2.7.1.213, 2.7.1.48 | vfl:AL536_15935 | -
GTP:cytidine 5'-phosphotransferase | GTP + Cytidine ⇌ GDP + CMP + H+ | cytosol | 2.7.1.-, 2.7.1.48 | vfl:AL536_15935 | -
ATP:pseudouridine 5'-phosphotransferase | Pseudouridine + ATP ⇌ Pseudouridine 5'-phosphate + ADP + H+ | cytosol | 2.7.1.83 | scd:Spica_1543 | -
Cytidylate Kinase | CMP + ATP + H+ ⇌ ADP + CDP | cytosol | 2.7.4.14, 2.7.4.25 | van:VAA_02290 | -
Cdp Phosphohydrolase | H2O + CDP → Phosphate + CMP + 2 H+ | cytosol | 3.6.1.5, 3.6.1.6 | lpo:LPO_1060 | -
ATP:CDP phosphotransferase | ATP + CDP ⇌ ADP + CTP | cytosol | 2.7.4.6 | vmi:AL543_12995 | -
CTP diphosphohydrolase | H2O + CTP → Phosphate + H+ + CDP | cytosol | 3.6.1.15, 3.6.1.5 | lpo:LPO_1060 | -
Ctp Diphosphohydrolase (Diphosphate-Forming) | CTP + H2O → PPi + CMP + 2 H+ | cytosol | 3.6.1.-, 3.6.1.65, 3.6.1.8 | vfu:vfu_A00844 | -
OPRT | Orotidylic acid + PPi + H+ ⇌ PRPP + Orotate | cytosol | 2.4.2.10 | van:VAA_02450 | -
(S)-Dihydroorotate:Nad+ Oxidoreductase | S-Dihydroorotate + NAD ⇌ Orotate + NADH + H+ | cytosol | 1.3.1.14, 1.3.3.2 | fac:FACI_IFERC01G0337 | -
(S)-dihydroorotate:quinone oxidoreductase | S-Dihydroorotate + Chinone ⇌ Orotate + Quinol | cytosol | 1.3.5.2 | vfl:AL536_13665 | -
Cytidine-5'-Monophosphate Phosphoribohydrolase | H2O + CMP ⇌ Cytosine + alpha-D-Ribose 5-phosphate | cytosol | 3.2.2.10 | vfl:AL536_16580 | -
3-Hydroxypropionate:Nadp+ Oxidoreductase | Hydracrylic acid + NADP ⇌ 3-Oxopropanoate + NADPH + H+ | cytosol | 1.1.1.-, 1.1.1.298 | afla:FHG64_09095 | -
5'-Nucleotidase (Dcmp) | H2O + dCMP → Phosphate + Deoxycytidine | cytosol | 3.1.3.-, 3.1.3.5 | pgb:H744_2c2152 or malk:MalAC0309_0015 or vfl:AL536_03135 or vfl:AL536_18150 or bih:BIP78_1623 or vfl:AL536_10645 or vfu:vfu_B00241 | -
Cytidine-5'-Monophosphate Phosphohydrolase | H2O + CMP → Phosphate + Cytidine | cytosol | 3.1.3.5, 3.1.3.91 | pgb:H744_2c2152 or malk:MalAC0309_0015 or vfl:AL536_03135 or vfl:AL536_18150 or bih:BIP78_1623 or vfu:vfu_B00241 | -
ODCase | H+ + Orotidylic acid → CO2 + UMP | cytosol | 4.1.1.23 | vfu:vfu_A02419 | -
CARBPSYN-RXN | H2O + 2 ATP + L-Glutamine + H2CO3 → 2 ADP + Phosphate + L-Glutamate + 2 H+ + Carbamoylphosphate | cytosol | 6.3.5.5 | haxi:HAALTHF_04080n or van:VAA_03704 or vqi:CCZ37_10450 | -
ASPCARBTRANS-RXN | L-Aspartate + Carbamoylphosphate → N-Carbamoyl-L-aspartate + Phosphate + H+ | cytosol | 2.1.3.2 | vfl:AL536_07680 or vfl:AL536_07685 | -
Dihydroorotase | H+ + N-Carbamoyl-L-aspartate ⇌ H2O + S-Dihydroorotate | cytosol | 3.5.2.3 | weo:ASM33_07975 or vcf:IR04_04055 | -
Udp Phosphohydrolase | UDP + H2O → UMP + Phosphate + 2 H+ | cytosol | 3.6.1.5, 3.6.1.6 | lpo:LPO_1060 | -
Udpglucose Pyrophosphohydrolase | H2O + UDP-glucose → 2 H+ + Glucose-1-phosphate + UMP | cytosol | 3.6.1.45, 3.6.1.8, 3.6.1.9 | vfu:vfu_A00844 | -
ATP:UDP phosphotransferase | ATP + UDP ⇌ ADP + UTP | cytosol | 2.7.4.6 | vmi:AL543_12995 | -
CTP synthase | H2O + ATP + L-Glutamine + UTP → ADP + Phosphate + L-Glutamate + CTP + 2 H+ | cytosol | 6.3.4.2 | vfl:AL536_08035 or hhm:BN341_18130 | -
Utp:Ammonia Ligase (Adp-Forming) | ATP + NH3 + UTP → ADP + Phosphate + CTP + 2 H+ | cytosol | 6.3.4.2 | vfl:AL536_08035 or hhm:BN341_18130 | -
NUCLEOSIDE-TRIPHOSPHATASE-RXN | H2O + UTP → Phosphate + UDP + H+ | cytosol | 3.6.1.15, 3.6.1.39, 3.6.1.5 | lpo:LPO_1060 | -
Uridine triphosphate pyrophosphohydrolase | H2O + UTP → PPi + 2 H+ + UMP | cytosol | 3.6.1.19, 3.6.1.8 | vfu:vfu_A00844 | -
Atp:2'-Deoxy-5-Hydroxymethylcytidine-5'-Diphosphate Phosphotransferase | 2'-Deoxy-5-hydroxymethylcytidine-5'-diphosphate + ATP ⇌ 2'-Deoxy-5-hydroxymethylcytidine-5'-triphosphate + ADP | cytosol | 2.7.4.6 | vmi:AL543_12995 | -
2',3'-Cyclic UMP 3'-nucleotidohydrolase | 2',3'-Cyclic UMP + H2O ⇌ 3'-UMP + H+ | cytosol | 3.1.4.16 | van:VAA_02709 | -
3'-nucleotidase (3'-UMP) | H2O + 3'-UMP → Phosphate + Uridine | cytosol | 3.1.3.6 | van:VAA_02709 | -
2',3'-Cyclic CMP 3'-nucleotidohydrolase | 2',3'-Cyclic CMP + H2O ⇌ 3'-CMP + H+ | cytosol | 3.1.4.16 | van:VAA_02709 | -
3'-nucleotidase (3'-cMP) | H2O + 3'-CMP → Phosphate + Cytidine | cytosol | 3.1.3.6 | van:VAA_02709 | -

Subsystem: Pyrimidine metabolism